A KEGG organism pathway
Organism: Flavobacterium capsici (Prokaryotes > Bacteria > Bacteroidota > Flavobacterium)
Projected from a reference pathway through KEGG orthologs, so not all of it need apply to this organism.
Only part of this genome's gene assignments is listed here.

[Reaction sequence 1]
Step 1: UMP <=> UDP. ATP + UMP <=> ADP + UDP (R00158, EC 2.7.4.22). Catalysed by uridylate kinase: pyrH (RN605_11290).
Step 2: UDP <=> UTP. ATP + UDP <=> ADP + UTP (R00156, EC 2.7.4.6). Catalysed by nucleoside-diphosphate kinase: RN605_03505.
Step 3: UTP => CTP. ATP + UTP + Ammonia <=> ADP + Orthophosphate + CTP (R00571, EC 6.3.4.2). Catalysed by CTP synthase: RN605_12885. Alternatively: ATP + UTP + L-Glutamine + H2O <=> ADP + Orthophosphate + CTP + L-Glutamate (R00573, EC 6.3.4.2). Catalysed by CTP synthase: RN605_12885.
Step 4: CTP <=> CDP. ATP + CDP <=> ADP + CTP (R00570, EC 2.7.4.6). Catalysed by nucleoside-diphosphate kinase: RN605_03505.

[Reaction sequence 2]
Step 1: ADP => dADP. dADP + Thioredoxin disulfide + H2O <=> Thioredoxin + ADP (R02017, EC 1.17.4.1). Catalysed by ribonucleoside-diphosphate reductase alpha chain: RN605_08930; ribonucleoside-diphosphate reductase beta chain: RN605_08935.
Step 2: dADP => dATP. ATP + dADP <=> ADP + dATP (R01137, EC 2.7.4.6). Catalysed by nucleoside-diphosphate kinase: RN605_03505.
Step 3: New starting compound: GDP => dGDP. dGDP + Thioredoxin disulfide + H2O <=> GDP + Thioredoxin (R02019, EC 1.17.4.1). Catalysed by ribonucleoside-diphosphate reductase alpha chain: RN605_08930; ribonucleoside-diphosphate reductase beta chain: RN605_08935.
Step 4: dGDP => dGTP. ATP + dGDP <=> ADP + dGTP (R01857, EC 2.7.4.6). Catalysed by nucleoside-diphosphate kinase: RN605_03505.
Step 5: New starting compound: CDP => dCDP. dCDP + Thioredoxin disulfide + H2O <=> Thioredoxin + CDP (R02024, EC 1.17.4.1). Catalysed by ribonucleoside-diphosphate reductase alpha chain: RN605_08930; ribonucleoside-diphosphate reductase beta chain: RN605_08935.
Step 6: dCDP <=> dCTP. ATP + dCDP <=> ADP + dCTP (R02326, EC 2.7.4.6). Catalysed by nucleoside-diphosphate kinase: RN605_03505.
Step 7: New starting compound: UDP => dUDP. dUDP + Thioredoxin disulfide + H2O <=> Thioredoxin + UDP (R02018, EC 1.17.4.1). Catalysed by ribonucleoside-diphosphate reductase alpha chain: RN605_08930; ribonucleoside-diphosphate reductase beta chain: RN605_08935.
Step 8: dUDP <=> dUTP. ATP + dUDP <=> ADP + dUTP (R02331, EC 2.7.4.6). Catalysed by nucleoside-diphosphate kinase: RN605_03505.

[Reaction sequence 3]
Step 1: L-Glutamine => Carbamoyl phosphate. 2 ATP + L-Glutamine + HCO3- + H2O <=> 2 ADP + Orthophosphate + L-Glutamate + Carbamoyl phosphate (R00575, EC 6.3.5.5). Catalysed by carbamoyl-phosphate synthase large subunit: carB (RN605_06625); carbamoyl-phosphate synthase small subunit: carA (RN605_12850).
Step 2: Carbamoyl phosphate => N-Carbamoyl-L-aspartate. Carbamoyl phosphate + L-Aspartate <=> Orthophosphate + N-Carbamoyl-L-aspartate (R01397, EC 2.1.3.2). Catalysed by aspartate carbamoyltransferase catalytic subunit: RN605_06010.
Step 3: N-Carbamoyl-L-aspartate <=> (S)-Dihydroorotate. (S)-Dihydroorotate + H2O <=> N-Carbamoyl-L-aspartate (R01993, EC 3.5.2.3). Catalysed by dihydroorotase: RN605_02020, RN605_11390.
Step 4: (S)-Dihydroorotate <=> Orotate. (S)-Dihydroorotate + Quinone <=> Orotate + Hydroquinone (R01868, EC 1.3.5.2). Catalysed by dihydroorotate dehydrogenase: RN605_03230.
Step 5: Orotate + 5-Phospho-alpha-D-ribose 1-diphosphate <=> Orotidine 5'-phosphate. Orotidine 5'-phosphate + Diphosphate <=> Orotate + 5-Phospho-alpha-D-ribose 1-diphosphate (R01870, EC 2.4.2.10). Catalysed by orotate phosphoribosyltransferase: pyrE (RN605_01690).
Step 6: Orotidine 5'-phosphate => UMP. Orotidine 5'-phosphate <=> UMP + CO2 (R00965, EC 4.1.1.23). Catalysed by orotidine-5'-phosphate decarboxylase: pyrF (RN605_03360).

[Reaction sequence 4 (genes listed for only part of it)]
Step 1: UDP => dUDP. Reaction R02018 (RN605_08930, RN605_08935), as in step 7 of reaction sequence 2.
Step 2: dUDP <=> dUTP. Reaction R02331 (RN605_03505), as in step 8 of reaction sequence 2.
Step 3: dUTP => dUMP. dUTP + H2O <=> dUMP + Diphosphate (R02100, EC 3.6.1.23). Catalysed by dUTP diphosphatase: dut (RN605_10385).
Step 4: dUMP => dTMP. dUMP + 5,10-Methylenetetrahydrofolate <=> Dihydrofolate + dTMP (R02101, EC 2.1.1.45). Catalysed by thymidylate synthase: RN605_11975.
Step 5: dTMP => dTDP. Reaction R02094.
Step 6: dTDP <=> dTTP. ATP + dTDP <=> ADP + dTTP (R02093, EC 2.7.4.6). Catalysed by nucleoside-diphosphate kinase: RN605_03505.

[Further reactions]
  Uracil => UMP. UMP + Diphosphate <=> Uracil + 5-Phospho-alpha-D-ribose 1-diphosphate (R00966, EC 2.4.2.9). Catalysed by uracil phosphoribosyltransferase: upp (RN605_10300); pyrimidine operon attenuation protein / uracil phosphoribosyltransferase: RN605_05625, pyrR (RN605_06015).
  UMP => Uridine. UMP + H2O <=> Uridine + Orthophosphate (R00963, EC 3.1.3.5). Catalysed by 5'-nucleotidase: RN605_03165; 5'/3'-nucleotidase: surE (RN605_11875).
  Uridine => UMP. ATP + Uridine <=> ADP + UMP (R00964, EC 2.7.1.48). Catalysed by uridine kinase: udk (RN605_00435).
  Uridine => UMP. UTP + Uridine <=> UDP + UMP (R00967). Catalysed by uridine kinase: udk.
  Uridine => UMP. GTP + Uridine <=> GDP + UMP (R00968, EC 2.7.1.48). Catalysed by uridine kinase: udk.
  Uridine => UMP. ITP + Uridine <=> IDP + UMP (R00970). Catalysed by uridine kinase: udk.
  Uridine <=> Uracil. Uridine + Orthophosphate <=> Uracil + alpha-D-Ribose 1-phosphate (R01876, EC 2.4.2.3). Catalysed by uridine phosphorylase: RN605_01165.
  Uridine => UMP. dGTP + Uridine <=> dGDP + UMP (R01880). Catalysed by uridine kinase: udk.
  Uridine => UMP. dTTP + Uridine <=> dTDP + UMP (R02097). Catalysed by uridine kinase: udk.
  Uridine => UMP. dCTP + Uridine <=> dCDP + UMP (R02327). Catalysed by uridine kinase: udk.
  Uridine => UMP. dUTP + Uridine <=> dUDP + UMP (R02332). Catalysed by uridine kinase: udk.
  dUMP => Deoxyuridine. dUMP + H2O <=> Deoxyuridine + Orthophosphate (R02102, EC 3.1.3.5). Catalysed by 5'-nucleotidase: RN605_03165; 5'/3'-nucleotidase: surE.
  Deoxyuridine => dUMP. ATP + Deoxyuridine <=> ADP + dUMP (R02099, EC 2.7.1.21). Catalysed by thymidine kinase: RN605_09060.
  Deoxyuridine <=> Uracil. Deoxyuridine + Orthophosphate <=> Uracil + 2-Deoxy-D-ribose 1-phosphate (R02484, EC 2.4.2.3). Catalysed by uridine phosphorylase: RN605_01165.
  dTMP => Thymidine. dTMP + H2O <=> Thymidine + Orthophosphate (R01569, EC 3.1.3.5). Catalysed by 5'-nucleotidase: RN605_03165; 5'/3'-nucleotidase: surE.
  Thymidine => dTMP. ATP + Thymidine <=> ADP + dTMP (R01567, EC 2.7.1.21). Catalysed by thymidine kinase: RN605_09060.
  UTP => dUTP. UTP + Formate <=> dUTP + CO2 + H2O (R11635, EC 1.1.98.6). Catalysed by ribonucleoside-triphosphate reductase (formate): RN605_04155.
  Cytidine => CMP. ATP + Cytidine <=> ADP + CMP (R00513, EC 2.7.1.48). Catalysed by uridine kinase: udk.
  CMP => Cytidine. CMP + H2O <=> Cytidine + Orthophosphate (R00511, EC 3.1.3.5). Catalysed by 5'-nucleotidase: RN605_03165; 5'/3'-nucleotidase: surE.
  Cytidine => CMP. UTP + Cytidine <=> UDP + CMP (R00516). Catalysed by uridine kinase: udk.
  CMP <=> CDP. ATP + CMP <=> ADP + CDP (R00512, EC 2.7.4.25). Catalysed by CMP/dCMP kinase: cmk (RN605_04895).
  dCMP => dUMP. dCMP + H2O <=> dUMP + Ammonia (R01663, EC 3.5.4.12). Catalysed by dCMP deaminase: RN605_08975.
  dCMP => Deoxycytidine. dCMP + H2O <=> Deoxycytidine + Orthophosphate (R01664, EC 3.1.3.5). Catalysed by 5'-nucleotidase: RN605_03165; 5'/3'-nucleotidase: surE.
  Deoxycytidine => dCMP. ATP + Deoxycytidine <=> ADP + dCMP (R01666, EC 2.7.1.74). Catalysed by deoxyadenosine/deoxycytidine kinase: RN605_12030.
  dCMP <=> dCDP. ATP + dCMP <=> ADP + dCDP (R01665, EC 2.7.4.25). Catalysed by CMP/dCMP kinase: cmk.
  2'-Deoxy-5-hydroxymethylcytidine-5'-diphosphate => 2'-Deoxy-5-hydroxymethylcytidine-5'-triphosphate. 2'-Deoxy-5-hydroxymethylcytidine-5'-diphosphate + ATP <=> 2'-Deoxy-5-hydroxymethylcytidine-5'-triphosphate + ADP (R00139, EC 2.7.4.6). Catalysed by nucleoside-diphosphate kinase: RN605_03505.
  Deoxycytidine => Deoxyuridine. Deoxycytidine + H2O <=> Deoxyuridine + Ammonia (R02485, EC 3.5.4.5). Catalysed by cytidine deaminase: cdd (RN605_12350).
  Cytidine => CMP. GTP + Cytidine <=> GDP + CMP (R00517, EC 2.7.1.48). Catalysed by uridine kinase: udk.
  Cytidine => CMP. dATP + Cytidine <=> dADP + CMP (R01548). Catalysed by uridine kinase: udk.
  Cytidine => Uridine. Cytidine + H2O <=> Uridine + Ammonia (R01878, EC 3.5.4.5). Catalysed by cytidine deaminase: cdd.
  Cytidine => CMP. dGTP + Cytidine <=> dGDP + CMP (R02091). Catalysed by uridine kinase: udk.
  Cytidine => CMP. dCTP + Cytidine <=> dCDP + CMP (R02371). Catalysed by uridine kinase: udk.
  Cytidine => CMP. dUTP + Cytidine <=> dUDP + CMP (R02372). Catalysed by uridine kinase: udk.
  CTP => dCTP. CTP + Formate <=> dCTP + CO2 + H2O (R11636, EC 1.1.98.6). Catalysed by ribonucleoside-triphosphate reductase (formate): RN605_04155.
  3'-UMP => Uridine. 3'-UMP + H2O <=> Uridine + Orthophosphate (R01877, EC 3.1.3.6). Catalysed by 5'/3'-nucleotidase: surE.
  3'-CMP => Cytidine. 3'-CMP + H2O <=> Cytidine + Orthophosphate (R02370, EC 3.1.3.6). Catalysed by 5'/3'-nucleotidase: surE.

This pathway is Pyrimidine metabolism - Flavobacterium capsici.
KEGG pathway fcj00240
Class: Metabolism > Nucleotide metabolism

[Modules complete in this genome]
  Pyrimidine ribonucleotide biosynthesis, UMP => UDP/UTP,CDP/CTP (M00052)
  Deoxyribonucleotide biosynthesis, ADP/GDP/CDP/UDP => dATP/dGTP/dCTP/dUTP (M00053)
